1-deoxy-D-xylulose 5-phosphate biosynthesis in Alitibacter langaaensis DSM 22999

Class: Metabolic intermediate biosynthesis. Proteins placed by automatic annotation (unreviewed entries).

Sub-pathway: 1-deoxy-D-xylulose 5-phosphate from D-glyceraldehyde 3-phosphate and pyruvate
Step 1 of 1: 1-deoxy-D-xylulose-5-phosphate synthase (EC 2.2.1.7). Genes: dxs (C8D76_10819, A0A2U0SQ35)
  D-glyceraldehyde 3-phosphate + pyruvate + H(+) = 1-deoxy-D-xylulose 5-phosphate + CO2 [RHEA:12605]
